Organism: Antarctobacter heliothermus. Proteins placed by automatic annotation (unreviewed entries).

Sub-pathway: cob(II)yrinate a,c-diamide from precorrin-2 (aerobic route)
Step 9 of 10: hydrogenobyrinic acid a,c-diamide synthase (glutamine-hydrolyzing) (EC 6.3.5.9). Genes: cobB (ANTHELSMS3_02554, A0A222E4U4)
  hydrogenobyrinate + 2 L-glutamine + 2 ATP + 2 H2O = hydrogenobyrinate a,c-diamide + 2 L-glutamate + 2 ADP + 2 phosphate + 2 H(+) [RHEA:12544]

Sub-pathway: adenosylcobalamin from cob(II)yrinate a,c-diamide
Step 2 of 7: corrinoid adenosyltransferase (EC 2.5.1.17). Genes: cobO (ANTHELSMS3_02541, A0A222E4S8)
  2 cob(II)yrinate a,c diamide + reduced [electron-transfer flavoprotein] + 2 ATP = 2 adenosylcob(III)yrinate a,c-diamide + 2 triphosphate + oxidized [electron-transfer flavoprotein] + 3 H(+) [RHEA:11528]
  2 cob(II)alamin + reduced [electron-transfer flavoprotein] + 2 ATP = 2 adenosylcob(III)alamin + 2 triphosphate + oxidized [electron-transfer flavoprotein] + 3 H(+) [RHEA:28671]
Step 2 of 7: corrinoid adenosyltransferase (EC 2.5.1.17). Genes: ANTHELSMS3_00689 (A0A222DZM5)
  2 cob(II)alamin + reduced [electron-transfer flavoprotein] + 2 ATP = 2 adenosylcob(III)alamin + 2 triphosphate + oxidized [electron-transfer flavoprotein] + 3 H(+) [RHEA:28671]
  2 cob(II)yrinate a,c diamide + reduced [electron-transfer flavoprotein] + 2 ATP = 2 adenosylcob(III)yrinate a,c-diamide + 2 triphosphate + oxidized [electron-transfer flavoprotein] + 3 H(+) [RHEA:11528]
Step 5 of 7: adenosylcobinamide-phosphate guanylyltransferase (EC 2.7.7.62); adenosylcobinamide kinase (EC 2.7.1.156). Genes: cobP (ANTHELSMS3_02533, A0A222E4S3)
  adenosylcob(III)inamide phosphate + GTP + H(+) = adenosylcob(III)inamide-GDP + diphosphate [RHEA:22712]
  adenosylcob(III)inamide + ATP = adenosylcob(III)inamide phosphate + ADP + H(+) [RHEA:15769]
  adenosylcob(III)inamide + GTP = adenosylcob(III)inamide phosphate + GDP + H(+) [RHEA:15765]
Step 7 of 7: adenosylcobinamide-GDP ribazoletransferase (EC 2.7.8.26). Genes: cobS (ANTHELSMS3_02841, A0A222E5M2)
  alpha-ribazole + adenosylcob(III)inamide-GDP = adenosylcob(III)alamin + GMP + H(+) [RHEA:16049]
  alpha-ribazole 5'-phosphate + adenosylcob(III)inamide-GDP = adenosylcob(III)alamin 5'-phosphate + GMP + H(+) [RHEA:23560]
Step 7 of 7: adenosylcobinamide-GDP ribazoletransferase (EC 2.7.8.26). Genes: cobV (ANTHELSMS3_02531, A0A222E4R6)
  alpha-ribazole 5'-phosphate + adenosylcob(III)inamide-GDP = adenosylcob(III)alamin 5'-phosphate + GMP + H(+) [RHEA:23560]
  alpha-ribazole + adenosylcob(III)inamide-GDP = adenosylcob(III)alamin + GMP + H(+) [RHEA:16049]

Not placed at a step:
Member: threonine-phosphate decarboxylase (EC 4.1.1.81). Genes: ANTHELSMS3_02537 (A0A222E5H5)
  O-phospho-L-threonine + H(+) = (R)-1-aminopropan-2-yl phosphate + CO2 [RHEA:11492]
Other members. Genes: cobL (ANTHELSMS3_02551, A0A222E4R9), cobM (ANTHELSMS3_02553, A0A222E4T8), ANTHELSMS3_02550 (A0A222E4V0), cobQ (ANTHELSMS3_02538, A0A222E4V7), cobJ (ANTHELSMS3_02549, A0A222E4W8), cobD (ANTHELSMS3_02536, A0A222E4Z5), cobH (ANTHELSMS3_02547, A0A222E505), cobI (ANTHELSMS3_02548, A0A222E5I9), ANTHELSMS3_02943 (A0A222E5Y4)

Pathway: adenosylcobalamin biosynthesis (cofactor biosynthesis) in Antarctobacter heliothermus.
